One subsystem of EMBL GEMs Pseudonocardia autotrophica DSM 43083, a genome-scale metabolic model of Pseudonocardia autotrophica DSM 43083: 5 reactions and 9 genes.
The model file names no subsystems; reactions are grouped by the subsystem or pathway that their identifiers have in BiGG, VMH, KEGG or MetaCyc, so a group may be only a fragment of its pathway.

- L-Alanine ⇌ D-Alanine in the cytosol. Alanine racemase (EC 5.1.1.1), encoded by WP_083658778.1.
- 2-Oxoglutarate + L-Alanine ⇌ L-Glutamate + Pyruvate in the cytosol. L-alanine transaminase (EC 2.6.1.2), encoded by WP_073574670.1 or WP_073577733.1.
- 2-Oxoglutarate + L-Aspartate ⇌ L-Glutamate + Oxaloacetate in the cytosol. Aspartate transaminase (EC 2.6.1.1), encoded by WP_073575464.1 or WP_073575937.1.
- L-Aspartate + ATP + L-Glutamine + H2O → AMP + L-Asparagine + L-Glutamate + H+ + Diphosphate in the cytosol. Asparagine synthase (glutamine-hydrolysing) (EC 6.3.5.4), encoded by WP_073574143.1 or WP_073574882.1 or WP_083658567.1.
- L-Aspartate + H2O + O2 → Hydrogen peroxide + Ammonium + Oxaloacetate in the cytosol. L-aspartate oxidase (EC 1.4.3.2), encoded by WP_073573898.1.

Genes: WP_083658778.1, WP_073574670.1, WP_073577733.1, WP_073574143.1, WP_073574882.1, WP_083658567.1, WP_073573898.1, WP_073575464.1, WP_073575937.1

Subsystem: Alanine and Aspartate Metabolism